A KEGG organism pathway
Organism: Streptomyces flavofungini (Prokaryotes > Bacteria > Actinomycetota > Streptomyces)
Derived from the reference map by orthology, which does not show that the pathway is active here.

## Genes
  secD (QUY26_33525): protein translocase subunit SecD [K03072]
  secD (QUY26_01650): protein translocase subunit SecD [K12257]
  secF (QUY26_33530): protein translocase subunit SecF [K03074]
  secE (QUY26_15545): preprotein translocase subunit SecE [K03073]
  secG (QUY26_30630): preprotein translocase subunit SecG [K03075]
  secY (QUY26_15360): preprotein translocase subunit SecY [K03076]
  yajC (QUY26_33520): preprotein translocase subunit YajC [K03210]
  yidC (QUY26_19615): membrane protein insertase YidC [K03217]
  yidC (QUY26_25005): membrane protein insertase YidC [K03217]
  secA (QUY26_24200): preprotein translocase subunit SecA [K03070; EC 7.4.2.8]
  ftsY (QUY26_10425): signal recognition particle-docking protein FtsY [K03110]
  ffh (QUY26_10395): signal recognition particle protein [K03106; EC 3.6.5.4]
  QUY26_08910: twin-arginine translocase TatA/TatE family subunit [K03116]
  tatA (QUY26_32585): Sec-independent protein translocase subunit TatA [K03116]
  QUY26_12955: sec-independent translocase [K03117]
  tatC (QUY26_32590): twin-arginine translocase subunit TatC [K03118]

The pathway described above: Bacterial secretion system - Streptomyces flavofungini
KEGG pathway sfp03070
Class: Environmental Information Processing > Membrane transport
